MapMan bin: DNA damage response > nucleotide excision repair (NER) > XPF-ERCC1 DNA repair endonuclease complex > scaffolding component ERCC1
Species: Chenopodium quinoa
Database: MapMan bin assignment (MapMan store resource 546)
Identifier: 14.6.4.2
Parent bin: DNA damage response > nucleotide excision repair (NER) > XPF-ERCC1 DNA repair endonuclease complex

Genes assigned to this bin (2):
- aur62000888-ra
- aur62005086-ra
